FMN biosynthesis in Anaeromicropila populeti

Class: Cofactor biosynthesis. Proteins placed by automatic annotation (unreviewed entries).

Sub-pathway: FMN from riboflavin (ATP route)
Step 1 of 1: riboflavin kinase (EC 2.7.1.26); FAD synthase (EC 2.7.7.2). Genes: SAMN05661086_01934 (A0A1I6JS02)
  riboflavin + ATP = FMN + ADP + H(+) [RHEA:14357]
  FMN + ATP + H(+) = FAD + diphosphate [RHEA:17237]
